Guanine degradation in Asarcornis scutulata

Class: Purine metabolism. Proteins placed by automatic annotation (unreviewed entries).

Sub-pathway: xanthine from guanine
Step 1 of 1: guanine deaminase (EC 3.5.4.3). Genes: Gda (ASASCU_R06139, A0A7K7LMZ4)
  guanine + H2O + H(+) = xanthine + NH4(+) [RHEA:14665]
